Organism: Butyrivibrio fibrisolvens. Proteins placed by automatic annotation (unreviewed entries).

Sub-pathway: alpha-ribazole from 5,6-dimethylbenzimidazole
Step 1 of 2: nicotinate-nucleotide--dimethylbenzimidazole phosphoribosyltransferase (EC 2.4.2.21). Genes: CPT75_18775 (A0A317G640)
  5,6-dimethylbenzimidazole + nicotinate beta-D-ribonucleotide = alpha-ribazole 5'-phosphate + nicotinate + H(+) [RHEA:11196]

Pathway: alpha-ribazole biosynthesis (nucleoside biosynthesis) in Butyrivibrio fibrisolvens.
